One subsystem of EMBL GEMs Chlamydia felis Fe C 56, a genome-scale metabolic model of Chlamydia felis Fe C 56: 6 reactions and 5 genes.
The model file names no subsystems; reactions are grouped by the subsystem or pathway that their identifiers have in BiGG, VMH, KEGG or MetaCyc, so a group may be only a fragment of its pathway.

1. CTP synthase (glutamine), EC 6.3.4.2
   ATP + L-Glutamine + H2O + UTP → ADP + CTP + L-Glutamate + 2 H+ + Phosphate  (cytosol)
   Genes: WP_011457959.1

2. IMP dehydrogenase, EC 1.1.1.205
   H2O + IMP + NAD+ → H+ + NADH + Xanthosine 5'-phosphate  (cytosol)
   Genes: WP_011457979.1

3. GMP synthase, EC 6.3.5.2
   ATP + L-Glutamine + H2O + Xanthosine 5'-phosphate → AMP + L-Glutamate + GMP + 2 H+ + Diphosphate  (cytosol)
   Genes: WP_011457980.1

4. Guanylate kinase  GMPdATP, EC 2.7.4.8
   DATP + GMP ⇌ DADP + GDP  (cytosol)
   Genes: WP_011457910.1

5. Orotidine-5'-phosphate decarboxylase, EC 4.1.1.23
   H+ + Orotidine 5'-phosphate → CO2 + UMP  (cytosol)
   Genes: WP_011458421.1

6. Orotate phosphoribosyltransferase, EC 2.4.2.10
   Orotidine 5'-phosphate + Diphosphate ⇌ Orotate + 5-Phospho-alpha-D-ribose 1-diphosphate  (cytosol)
   Genes: WP_011458421.1

Genes: WP_011457959.1, WP_011457910.1, WP_011457980.1, WP_011457979.1, WP_011458421.1

Subsystem: Purine and Pyrimidine Biosynthesis